One subsystem of EMBL GEMs Megasphaera cerevisiae DSM 20462, a genome-scale metabolic model of Megasphaera cerevisiae DSM 20462: 3 reactions and 3 genes.
The model file names no subsystems; reactions are grouped by the subsystem or pathway that their identifiers have in BiGG, VMH, KEGG or MetaCyc, so a group may be only a fragment of its pathway.

reaction | equation | compartment | EC | gene rule | PMID
Nicotinate-mononucleotide adenylyltransferase | ATP + Deamino-NAD+ + L-Glutamine + H2O → AMP + L-Glutamate + H+ + Nicotinamide adenine dinucleotide + Diphosphate | cytosol | 6.3.5.1 | nadE | -
Nicotinamide ribonucleotide phosphohydrolase | H2O + NMN → Phosphate + N Ribosylnicotinamide C11H15N2O5 | cytosol | 3.1.3.5 | WP_048514317.1 | -
Purine nucleoside phosphorylase | Phosphate + N Ribosylnicotinamide C11H15N2O5 ⇌ H+ + Nicotinamide + Alpha-D-Ribose 1-phosphate | cytosol | 2.4.2.1 | deoD | -

Subsystem: NAD Metabolism